Gluconeogenesis in Eubacterium pyruvativorans

Class: Carbohydrate biosynthesis. Proteins placed by automatic annotation (unreviewed entries).

Member: fructose-bisphosphatase (EC 3.1.3.11). Genes: fbp (SAMN05216508_11310, A0A1I7H7E0)
  beta-D-fructose 1,6-bisphosphate + H2O = beta-D-fructose 6-phosphate + phosphate [RHEA:11064]
Member: glucose-6-phosphate isomerase (EC 5.3.1.9). Genes: pgi (SAMN05216508_10946, A0A1I7GU41)
  alpha-D-glucose 6-phosphate = beta-D-fructose 6-phosphate [RHEA:11816]
Member: triose-phosphate isomerase (EC 5.3.1.1). Genes: tpiA (SAMN05216508_101164, A0A1I7F0H0)
  D-glyceraldehyde 3-phosphate = dihydroxyacetone phosphate [RHEA:18585]
Member: phosphoenolpyruvate carboxykinase (ATP) (EC 4.1.1.49). Genes: pckA (SAMN05216508_10434, A0A1I7FZ05), pckA (SAMN05216508_104105, A0A1I7G226)
  oxaloacetate + ATP = phosphoenolpyruvate + ADP + CO2 [RHEA:18617]
Member: L-serine ammonia-lyase (EC 4.3.1.17). Genes: SAMN05216508_10553 (A0A1I7G8B8)
  L-serine = pyruvate + NH4(+) [RHEA:19169]
Member: pyruvate carboxylase (EC 6.4.1.1). Genes: SAMN05216508_1464 (A0A1I7IGV4)
  hydrogencarbonate + pyruvate + ATP = oxaloacetate + ADP + phosphate + H(+) [RHEA:20844]
